Citric Acid Cycle in Paucisalibacillus globulus DSM 18846
Subsystem of EMBL GEMs Paucisalibacillus globulus DSM 18846, a genome-scale metabolic model of Paucisalibacillus globulus DSM 18846. It holds 11 reactions and 16 genes.
The model file names no subsystems; reactions are grouped by the subsystem or pathway that their identifiers have in BiGG, VMH, KEGG or MetaCyc, so a group may be only a fragment of its pathway.

1. Fumarase, EC 4.2.1.2
   Fumarate + H2O <=> L-Malate  (cytosol)
   Genes: WP_026905645.1

2. Malate dehydrogenase, EC 1.1.1.37
   L-Malate + NAD+ <=> H+ + NADH + Oxaloacetate  (cytosol)
   Genes: WP_026906434.1

3. Citrate synthase, EC 2.3.3.3
   Acetyl-CoA + H2O + Oxaloacetate => Citrate + CoA + H+  (cytosol)
   Genes: WP_026906436.1 or WP_026906493.1

4. Aconitase, EC 4.2.1.3
   Citrate <=> Isocitrate  (cytosol)
   Genes: WP_026907535.1

5. Isocitrate dehydrogenase (NADP), EC 1.1.1.42
   Isocitrate + NADP+ <=> 2-Oxoglutarate + CO2 + NADPH  (cytosol)
   Genes: WP_026906435.1

6. 2-Oxogluterate dehydrogenase, EC 2.3.1.61
   2-Oxoglutarate + CoA + NAD+ => CO2 + NADH + Succinyl-CoA  (cytosol)
   Genes: WP_026905604.1 and WP_026905605.1 and WP_026905974.1

7. Succinyl-CoA synthetase (ADP-forming), EC 6.2.1.5
   ATP + CoA + Succinate <=> ADP + Phosphate + Succinyl-CoA  (cytosol)
   Genes: WP_026906105.1 and WP_026906106.1

8. 2 oxoglutarate decarboxylase, EC 4.1.1.71
   2-Oxoglutarate + H+ => CO2 + Succinic semialdehyde  (cytosol)
   Genes: WP_026906973.1

9. Malate dehydrogenase (ubiquinone 8 as acceptor)
   L-Malate + Ubiquinone-8 => Oxaloacetate + Ubiquinol-8  (cytosol)
   Genes: WP_036689138.1

10. Malate dehydrogenase (menaquinone 8 as acceptor)
   L-Malate + Menaquinone 8 => Menaquinol 8 + Oxaloacetate  (cytosol)
   Genes: WP_036689138.1

11. Succinate dehydrogenase, EC 1.3.5.1
   FADH2 + Fumarate => FAD + Succinate  (cytosol)
   Genes: WP_026906369.1 and WP_026906370.1 and WP_026906371.1